Organism: Vibrio toranzoniae. Proteins placed by automatic annotation (unreviewed entries).

Sub-pathway: glycine from L-threonine
Step 1 of 2: L-threonine 3-dehydrogenase (EC 1.1.1.103). Genes: tdh (APQ14_17035, A0A109D5M9)
  L-threonine + NAD(+) = (2S)-2-amino-3-oxobutanoate + NADH + H(+) [RHEA:13161]
Step 2 of 2: glycine C-acetyltransferase (EC 2.3.1.29). Genes: kbl (APQ14_17030, A0A109D5N0)
  glycine + acetyl-CoA = (2S)-2-amino-3-oxobutanoate + CoA [RHEA:20736]

Pathway: L-threonine degradation via oxydo-reductase pathway (amino-acid degradation) in Vibrio toranzoniae.
